Response to Aluminum stress

Organism: Prunus persica
Source: Plant Reactome R-PPE-9639136; GO: response to aluminum ion (GO:0010044)

Inferred computationally, by protein orthology, from the curated rice pathway; names of forms and residue numbers follow that pathway's proteins.

Part of: Response to heavy metals

Steps (the source gives no order):

Step 1: Efflux of UDP-Glucose
Equation: UDP-Glc [cytosol] -> UDP-Glc [extracellular region]
Catalysed by: STAR1:STAR2 [plasma membrane], UDP-glucose transmembrane transporter activity
Where:
  UDP-Glc = UDP-alpha-D-glucose(2-)
  STAR1:STAR2 = complex of LOC18790494, LOC18771940

Step 2: Influx of Al3+
Equation: Al3+ [extracellular region] -> Al3+ [cytosol]
Catalysed by: LOC18793648 [plasma membrane], aluminum ion transmembrane transporter activity
Where:
  Al3+ = aluminium(3+)

Step 3: Influx of Mg++
Equation: Mg2+ [extracellular region] -> Mg2+ [cytosol]
Catalysed by: Homologues of MGT1 [plasma membrane], magnesium ion transmembrane transporter activity
Where:
  Homologues of MGT1 = any of LOC18767279, LOC18767475

Step 4: Chelation of Al by peptide
Equation: PRUPE_7G235000 [plasma membrane] + Al3+ [extracellular region] -> CDT3:Al [plasma membrane]
Where:
  CDT3:Al = complex of PRUPE_7G235000, Al3+

Step 5: Efflux of citrate
Equation: CIT [cytosol] -> CIT [extracellular region]
Catalysed by: Homologues of FRDL2 [plasma membrane], citrate transmembrane transporter activity
Where:
  CIT = citrate(3-)
  Homologues of FRDL2 = any of LOC18770390, LOC18786991, LOC18779888, LOC18786629

Members (10): LOC18767279, LOC18767475, LOC18770390, LOC18771940, LOC18779888, LOC18786629, LOC18786991, LOC18790494, LOC18793648, PRUPE_7G235000